Efferocytosis - Salvelinus fontinalis (brook trout)
KEGG pathway sfon04148
Organism: Salvelinus fontinalis (brook trout) (Eukaryotes > Animals > Fishes > other Teleostei)
Derived from the reference map by orthology, which does not show that the pathway is active here.
Class: Cellular Processes > Transport and catabolism

Interactions and regulation (reference wiring, genes placed by orthology)
  casp3b group (casp3b, 129841022 [CASP3], 129853749 [CASP3], 129855754 [CASP3]) inhibits atp8a2 group (atp8a2, 129811374 [DRS2], 129858172 [DRS2], 129859102 [DRS2], 129810532 [ATP11], 129816750 [ATP11], 129820741 [ATP11], 129827689 [ATP11], 129840224 [ATP11], 129855307 [ATP11], 129858031 [ATP11], 129859828 [ATP11]).
  atp8a2 group binds 129817602 [TMEM30].
  atp8a2 group changes state to Phosphatidylserine.
  ATP binds 129822462 [P2RY2].
  UTP binds 129822462 [P2RY2].
  Sphingosine 1-phosphate binds s1pr1/129810988 [S1PR1].
  s1pr1/129810988 [S1PR1] activates nfatc3b group (nfatc3b, nfatc4, 129815721 [NFATC2], 129829763 [NFATC2], 129860635 [NFATC2], 129819589 [NFATC1], 129831466 [NFATC1], 129837714 [NFATC1], 129857770 [NFATC1], 129834579 [NFATC3], 129854485 [NFATC3], 129866740 [NFATC3], 129824240 [NFATC4]).
  nfatc3b group induces expression of hif1ab group (hif1ab, 129812969 [HIF1A], 129822045 [HIF1A], 129832219 [HIF1A], 129841864 [ARNT], 129843455 [ARNT]).
  hif1ab group induces expression of 129835245 [EPO].
  129835245 [EPO] binds 129833375 [EPOR].
  129833375 [EPOR] activates jak2b/129810819 [JAK2]/129818857 [JAK2].
  jak2b/129810819 [JAK2]/129818857 [JAK2] phosphorylates 129853034 [ERK] group (129853034 [ERK], 129855562 [ERK], 129855696 [ERK], 129868193 [ERK]).
  129853034 [ERK] group activates cebpb/129829900 [CEBPB].
  cebpb/129829900 [CEBPB] induces expression of pparg/129860991 [NR1C3].
  pparg/129860991 [NR1C3] binds rxrga group (rxrga, 129818518 [RXRA], 129853140 [RXRA], 129856891 [RXRA], 129856906 [RXRA], 129864070 [RXRA]).
  pparg/129860991 [NR1C3] induces expression of mertka, gas6 and 129838425 [CD36].
  129811632 [THBS1]/129812855 [THBS1] binds 129838425 [CD36].
  129838425 [CD36] indirectly activates map2k1 group (map2k1, map2k2a, map2k2b, 129824343 [MAP2K2], 129855168 [MAP2K2]).
  map2k1 group phosphorylates 129853034 [ERK] group.
  129853034 [ERK] group indirectly induces expression of ptgs2b group (ptgs2b, 129813512 [PTGS2], 129823901 [PTGS2], 129855636 [PTGS2]) and atp2a3 group (atp2a3, atp2a1l, atp2a1, 129818369 [ATP2A], 129826169 [ATP2A], 129840955 [ATP2A], si:dkey-28b4.8, 129853392 [ATP2A], 129855678 [ATP2A], 129863863 [ATP2A], 129867980 [ATP2A]).
  ptgs2b group indirectly activates Prostaglandin E2.
  Prostaglandin E2 activates 129825443 [PTGER2].
  129825443 [PTGER2] indirectly activates 129816637 [CREB1]/129821155 [CREB1]/129859956 [CREB1].
  atp2a3 group indirectly inhibits camk2b2 group (camk2b2, camk2b1, camk2a, 129822936 [CAMK2], 129826629 [CAMK2], 129829078 [CAMK2], 129835072 [CAMK2], 129836313 [CAMK2], 129841985 [CAMK2], 129851079 [CAMK2], 129863675 [CAMK2], 129865873 [CAMK2], 129868659 [CAMK2]).
  camk2b2 group phosphorylates mapk13 group (mapk13, mapk11, mapk12a, 129814857 [P38], 129829594 [P38], 129829604 [P38], 129838214 [P38], 129838215 [P38], 129851481 [P38], 129860481 [P38], 129860492 [P38], 129862354 [P38], 129864985 [P38]).
  mapk13 group phosphorylates 129815833 [MAPKAPK2]/129830443 [MAPKAPK2]/129861060 [MAPKAPK2].
  129815833 [MAPKAPK2]/129830443 [MAPKAPK2]/129861060 [MAPKAPK2] changes state to 129836532 [ALOX5]/129859424 [ALOX5] (phosphorylation).
  ano3 group (ano3, ano5b, ano5a, ano7, ano11, 129861945 [ANO3], 129838935 [ANO4], 129861853 [ANO5]) changes state to Phosphatidylserine.
  Phosphatidylserine binds gas6, pros1 and stab1/stab2.
  gas6 binds mertka, 129831759 [AXL]/129868983 [AXL] and 129812040 [TYRO3]/129812811 [TYRO3].
  mertka indirectly activates 129853034 [ERK] group.
  pros1 binds mertka and 129812040 [TYRO3]/129812811 [TYRO3].
  129810816 [CALR] binds 129829690 [LRP1]/129846683 [LRP1] and c1qa.
  c1qa binds 129829690 [LRP1]/129846683 [LRP1].
  adam17a group (adam17a, adam17b, adam9a, 129811456 [ADAM17], 129834543 [ADAM10], 129854256 [ADAM10], 129854865 [ADAM10], 129861935 [ADAM10], si:ch1073-396h14.1) inhibits mertka.
  megf10/129834841 [MEGF10_11] binds c1qa.
  129819926 [CRK]/129863883 [CRK] activates dock1 by binding.
  dock1 activates 129824715 [RAC1].
  129824715 [RAC1] activates 129865721 [ABCA1].
  rab5b group (rab5b, 129837315 [RAB5A], 129816632 [RAB5B], 129832977 [RAB5C]) binds vps8 group (vps8, vps11, si:ch211-266g18.9, 129845952 [VPS3], 129860132 [VPS3], 129825527 [VPS18]).
  S-Adenosyl-L-methionine activates 129811927 [DNMT3]/129817820 [DNMT3].
  129811927 [DNMT3]/129817820 [DNMT3] indirectly inhibits dusp2 group (dusp2, dusp16, dusp5, 129813812 [DUSP2S], 129815798 [DUSP2S], 129818703 [DUSP2S], 129830398 [DUSP2S], 129851339 [DUSP2S], 129855017 [DUSP2S], 129861004 [DUSP2S], 129862740 [DUSP2S]).
  dusp2 group inhibits 129853034 [ERK] group.
  NAD+ activates 129836094 [SIRT1]/129853626 [SIRT1].
  129836094 [SIRT1]/129853626 [SIRT1] activates 129814025 [PBX1]/129855458 [PBX1]/129869567 [PBX1].
  vps11 group (vps11, vps41, 129825527 [VPS18], 129822747 [VPS41]) binds 129815089 [RAB7A].
  lipf/129829120 [LIPA] activates 129834256 [NR1H3]/129854116 [NR1H3] and pparg group (pparg, 129815897 [NR1C2], 129842634 [NR1C2], 129860497 [NR1C2], 129860991 [NR1C3]).
  129834256 [NR1H3]/129854116 [NR1H3] induces expression of 129865721 [ABCA1].
  129862615 [LYPLA3]/129867191 [LYPLA3] activates pparg group.

Genes
  129834332: cytochrome b-c1 complex subunit Rieske, mitochondrial-like [K00411; EC 7.1.1.8]
  129854163: cytochrome b-c1 complex subunit Rieske, mitochondrial-like [K00411; EC 7.1.1.8]
  129862361: cytochrome b-c1 complex subunit Rieske, mitochondrial-like [K00411; EC 7.1.1.8]
  129836532: polyunsaturated fatty acid 5-lipoxygenase-like [K00461; EC 1.13.11.34]
  129859424: polyunsaturated fatty acid 5-lipoxygenase-like isoform X1 [K00461; EC 1.13.11.34]
  lipf (129829072): (RefSeq) gastric triacylglycerol lipase [K01052; EC 3.1.1.13]
  129829120: lysosomal acid lipase/cholesteryl ester hydrolase-like [K01052; EC 3.1.1.13]
  129822263: caspase a-like [K01370; EC 3.4.22.36]
  129832141: caspase a-like isoform X1 [K01370; EC 3.4.22.36]
  129811276: arginase-2, mitochondrial-like [K01476; EC 3.5.3.1]
  arg2 (129813281): (RefSeq) arginase-2, mitochondrial [K01476; EC 3.5.3.1]
  129829169: arginase-1-like [K01476; EC 3.5.3.1]
  129833978: arginase-1-like isoform X1 [K01476; EC 3.5.3.1]
  129811810: ornithine decarboxylase 1-like [K01581; EC 4.1.1.17]
  129813023: ornithine decarboxylase 1-like [K01581; EC 4.1.1.17]
  casp3b (129827572): (RefSeq) caspase-3b [K02187; EC 3.4.22.56]
  129841022: caspase-3-like isoform X1 [K02187; EC 3.4.22.56]
  129853749: caspase-3-like [K02187; EC 3.4.22.56]
  129855754: caspase-3-like [K02187; EC 3.4.22.56]
  pros1 (129860009): protein S [K03908]
  c1qa (129864205): complement C1q subcomponent subunit A [K03986]
  129825443: prostaglandin E2 receptor EP2 subtype-like [K04259]
  129822462: P2Y purinoceptor 2-like [K04269]
  129810988: sphingosine 1-phosphate receptor 1 [K04288]
  s1pr1 (129867558): sphingosine 1-phosphate receptor 1 [K04288]
  map2k1 (129856884): (RefSeq) dual specificity mitogen-activated protein kinase kinase 1 isoform X1 [K04368; EC 2.7.12.2]
  map2k2a (129810646): (RefSeq) dual specificity mitogen-activated protein kinase kinase 2a [K04369; EC 2.7.12.2]
  map2k2b (129813951): (RefSeq) dual specificity mitogen-activated protein kinase kinase 2b [K04369; EC 2.7.12.2]
  129824343: dual specificity mitogen-activated protein kinase kinase 2-like [K04369; EC 2.7.12.2]
  129855168: dual specificity mitogen-activated protein kinase kinase 2-like isoform X1 [K04369; EC 2.7.12.2]
  129853034: mitogen-activated protein kinase 1 [K04371; EC 2.7.11.24]
  129855562: mitogen-activated protein kinase 1-like [K04371; EC 2.7.11.24]
  129855696: mitogen-activated protein kinase 1-like [K04371; EC 2.7.11.24]
  129868193: mitogen-activated protein kinase 1-like [K04371; EC 2.7.11.24]
  129824715: ras-related C3 botulinum toxin substrate 1-like isoform X1 [K04392]
  129819105: caspase-7-like [K04397; EC 3.4.22.60]
  casp7 (129860410): (RefSeq) caspase-7 [K04397; EC 3.4.22.60]
  129819926: adapter molecule crk-like [K04438]
  129863883: crk-like protein [K04438]
  129814857: mitogen-activated protein kinase 14A-like isoform X1 [K04441; EC 2.7.11.24]
  129829594: mitogen-activated protein kinase 14A-like [K04441; EC 2.7.11.24]
  129829604: mitogen-activated protein kinase 14A-like isoform X1 [K04441; EC 2.7.11.24]
  mapk13 (129830181): (RefSeq) mitogen-activated protein kinase 13 [K04441; EC 2.7.11.24]
  129838214: mitogen-activated protein kinase 12-like [K04441; EC 2.7.11.24]
  129838215: mitogen-activated protein kinase 11-like isoform X1 [K04441; EC 2.7.11.24]
  129851481: mitogen-activated protein kinase 14A-like [K04441; EC 2.7.11.24]
  129860481: mitogen-activated protein kinase 14A-like [K04441; EC 2.7.11.24]
  129860492: mitogen-activated protein kinase 14A isoform X1 [K04441; EC 2.7.11.24]
  129862354: mitogen-activated protein kinase 12-like [K04441; EC 2.7.11.24]
  129864985: mitogen-activated protein kinase 12-like isoform X1 [K04441; EC 2.7.11.24]
  mapk11 (129864986): (RefSeq) mitogen-activated protein kinase 11 [K04441; EC 2.7.11.24]
  mapk12a (129866849): (RefSeq) mitogen-activated protein kinase 12 isoform X1 [K04441; EC 2.7.11.24]
  129815833: MAP kinase-activated protein kinase 2-like [K04443; EC 2.7.11.1]
  129830443: MAP kinase-activated protein kinase 2-like [K04443; EC 2.7.11.1]
  129861060: MAP kinase-activated protein kinase 2-like isoform X1 [K04443; EC 2.7.11.1]
  129819589: nuclear factor of activated T-cells, cytoplasmic 1-like [K04446]
  129831466: nuclear factor of activated T-cells, cytoplasmic 1-like [K04446]
  129837714: nuclear factor of activated T-cells, cytoplasmic 1-like [K04446]
  129857770: nuclear factor of activated T-cells, cytoplasmic 1-like isoform X1 [K04446]
  129810819: tyrosine-protein kinase JAK2-like isoform X1 [K04447; EC 2.7.10.2]
  129818857: tyrosine-protein kinase JAK2-like isoform X1 [K04447; EC 2.7.10.2]
  jak2b (129853280): (RefSeq) tyrosine-protein kinase JAK2 [K04447; EC 2.7.10.2]
  129813812: dual specificity protein phosphatase 4-like [K04459; EC 3.1.3.16, 3.1.3.48]
  129815798: dual specificity protein phosphatase 7-like [K04459; EC 3.1.3.16, 3.1.3.48]
  129818703: dual specificity protein phosphatase 4-like [K04459; EC 3.1.3.16, 3.1.3.48]
  dusp2 (129825824): (RefSeq) LOW QUALITY PROTEIN: dual specificity protein phosphatase 2 [K04459; EC 3.1.3.16, 3.1.3.48]
  129830398: dual specificity protein phosphatase 7-like [K04459; EC 3.1.3.16, 3.1.3.48]
  dusp16 (129838511): (RefSeq) dual specificity protein phosphatase 16 [K04459; EC 3.1.3.16, 3.1.3.48]
  dusp5 (129851317): (RefSeq) dual specificity protein phosphatase 5 [K04459; EC 3.1.3.16, 3.1.3.48]
  129851339: dual specificity protein phosphatase 7-like [K04459; EC 3.1.3.16, 3.1.3.48]
  129855017: dual specificity protein phosphatase 8-like isoform X1 [K04459; EC 3.1.3.16, 3.1.3.48]
  129861004: dual specificity protein phosphatase 7-like [K04459; EC 3.1.3.16, 3.1.3.48]
  129862740: dual specificity protein phosphatase 8-like isoform X1 [K04459; EC 3.1.3.16, 3.1.3.48]
  129815897: peroxisome proliferator-activated receptor delta-like isoform X1 [K04504]
  129842634: peroxisome proliferator-activated receptor delta-like isoform X1 [K04504]
  129860497: peroxisome proliferator-activated receptor delta-like [K04504]
  camk2b2 (129818184): calcium/calmodulin-dependent protein kinase type II subunit beta isoform X1 [K04515; EC 2.7.11.17]
  129822936: calcium/calmodulin-dependent protein kinase type II delta chain-like isoform X1 [K04515; EC 2.7.11.17]
  129826629: calcium/calmodulin-dependent protein kinase type II subunit beta-like isoform X1 [K04515; EC 2.7.11.17]
  129829078: calcium/calmodulin-dependent protein kinase type II delta chain-like isoform X1 [K04515; EC 2.7.11.17]
  129835072: calcium/calmodulin-dependent protein kinase type II delta chain isoform X1 [K04515; EC 2.7.11.17]
  129836313: calcium/calmodulin-dependent protein kinase type II subunit gamma isoform X1 [K04515; EC 2.7.11.17]
  129841985: calcium/calmodulin-dependent protein kinase type II delta 2 chain-like isoform X1 [K04515; EC 2.7.11.17]
  129851079: calcium/calmodulin-dependent protein kinase type II subunit gamma-like isoform X1 [K04515; EC 2.7.11.17]
  camk2b1 (129853905): (RefSeq) calcium/calmodulin-dependent protein kinase (CaM kinase) II beta 1 isoform X1 [K04515; EC 2.7.11.17]
  camk2a (129863507): (RefSeq) calcium/calmodulin-dependent protein kinase type II subunit alpha isoform X1 [K04515; EC 2.7.11.17]
  129863675: calcium/calmodulin-dependent protein kinase type II subunit beta-like isoform X1 [K04515; EC 2.7.11.17]
  129865873: calcium/calmodulin-dependent protein kinase type II subunit delta isoform X1 [K04515; EC 2.7.11.17]
  129868659: calcium/calmodulin-dependent protein kinase type II subunit alpha isoform X1 [K04515; EC 2.7.11.17]
  129829690: low-density lipoprotein receptor-related protein 1-like isoform X1 [K04550]
  129846683: low-density lipoprotein receptor-related protein 1-like isoform X1 [K04550]
  129825810: sphingosine kinase 1-like [K04718; EC 2.7.1.91]
  129833290: sphingosine kinase 1-like [K04718; EC 2.7.1.91]
  129837072: sphingosine kinase 2-like [K04718; EC 2.7.1.91]
  129837938: sphingosine kinase 1-like [K04718; EC 2.7.1.91]
  129839757: sphingosine kinase 1-like [K04718; EC 2.7.1.91]
  129841892: sphingosine kinase 2-like [K04718; EC 2.7.1.91]
  129833375: erythropoietin receptor [K05079]
  129831759: tyrosine-protein kinase receptor UFO [K05115; EC 2.7.10.1]
  129868983: tyrosine-protein kinase receptor UFO-like [K05115; EC 2.7.10.1]
  129812040: tyrosine-protein kinase receptor TYRO3-like [K05116; EC 2.7.10.1]
  129812811: tyrosine-protein kinase receptor TYRO3-like isoform X1 [K05116; EC 2.7.10.1]
  mertka (129828787): (RefSeq) tyrosine-protein kinase Mer [K05117; EC 2.7.10.1]
  129835245: erythropoietin-like isoform X1 [K05437]
  gas6 (129860159): growth arrest-specific 6 [K05464]
  129865721: phospholipid-transporting ATPase ABCA1-like [K05641]
  129837502: tyrosine-protein phosphatase non-receptor type 6-like isoform X1 [K05697; EC 3.1.3.48]
  129857222: tyrosine-protein phosphatase non-receptor type 6-like isoform X1 [K05697; EC 3.1.3.48]
  129820226: focal adhesion kinase 1-like isoform X1 [K05725; EC 2.7.10.2]
  129830975: focal adhesion kinase 1-like isoform X1 [K05725; EC 2.7.10.2]
  129837645: focal adhesion kinase 1-like isoform X1 [K05725; EC 2.7.10.2]
  129818369: sarcoplasmic/endoplasmic reticulum calcium ATPase 2-like [K05853; EC 7.2.2.10]
  atp2a3 (129822070): (RefSeq) sarcoplasmic/endoplasmic reticulum calcium ATPase 1 isoform X1 [K05853; EC 7.2.2.10]
  129826169: sarcoplasmic/endoplasmic reticulum calcium ATPase 2-like isoform X1 [K05853; EC 7.2.2.10]
  129840955: sarcoplasmic/endoplasmic reticulum calcium ATPase 2-like [K05853; EC 7.2.2.10]
  si:dkey-28b4.8 (129841363): (RefSeq) sarcoplasmic/endoplasmic reticulum calcium ATPase 2 [K05853; EC 7.2.2.10]
  129853392: sarcoplasmic/endoplasmic reticulum calcium ATPase 2-like isoform X1 [K05853; EC 7.2.2.10]
  atp2a1l (129854437): (RefSeq) ATPase sarcoplasmic/endoplasmic reticulum Ca2+ transporting 1, like [K05853; EC 7.2.2.10]
  129855678: sarcoplasmic/endoplasmic reticulum calcium ATPase 1-like [K05853; EC 7.2.2.10]
  129863863: sarcoplasmic/endoplasmic reticulum calcium ATPase 2 [K05853; EC 7.2.2.10]
  129867980: sarcoplasmic/endoplasmic reticulum calcium ATPase 1-like [K05853; EC 7.2.2.10]
  atp2a1 (129867984): (RefSeq) sarcoplasmic/endoplasmic reticulum calcium ATPase 1 [K05853; EC 7.2.2.10]
  129816637: cyclic AMP-responsive element-binding protein 1-like isoform X1 [K05870]
  129821155: cyclic AMP-responsive element-binding protein 1 isoform X1 [K05870]
  129859956: cyclic AMP-responsive element-binding protein 1-like [K05870]
  129811456: disintegrin and metalloproteinase domain-containing protein 17-like isoform X1 [K06059; EC 3.4.24.86]
  adam17a (129812596): (RefSeq) disintegrin and metalloproteinase domain-containing protein 17a isoform X1 [K06059; EC 3.4.24.86]
  adam17b (129824917): (RefSeq) disintegrin and metalloproteinase domain-containing protein 17 [K06059; EC 3.4.24.86]
  129862615: phospholipase A2 group XV-like [K06129; EC 3.1.1.5]
  129867191: phospholipase A2 group XV-like [K06129; EC 3.1.1.5]
  129838425: platelet glycoprotein 4-like [K06259]
  129810885: basigin [K06535]
  129834543: disintegrin and metalloproteinase domain-containing protein 10-like [K06704; EC 3.4.24.81]
  129854256: disintegrin and metalloproteinase domain-containing protein 10-like isoform X1 [K06704; EC 3.4.24.81]
  129854865: disintegrin and metalloproteinase domain-containing protein 10-like [K06704; EC 3.4.24.81]
  129861935: disintegrin and metalloproteinase domain-containing protein 10-like [K06704; EC 3.4.24.81]
  si:ch1073-396h14.1 (129867287): (RefSeq) disintegrin and metalloproteinase domain-containing protein 10 [K06704; EC 3.4.24.81]
  adam9a (129853951): disintegrin and metalloproteinase domain-containing protein 9 isoform X1 [K06834; EC 3.4.24.-]
  ptpn11a (129813490): (RefSeq) tyrosine-protein phosphatase non-receptor type 11 isoform X1 [K07293; EC 3.1.3.48]
  129818734: tyrosine-protein phosphatase non-receptor type 11 [K07293; EC 3.1.3.48]
  129830189: tyrosine-protein phosphatase non-receptor type 11-like isoform X1 [K07293; EC 3.1.3.48]
  129860452: tyrosine-protein phosphatase non-receptor type 11-like isoform X1 [K07293; EC 3.1.3.48]
  129830269: solute carrier family 2, facilitated glucose transporter member 1-like [K07299]
  129837315: ras-related protein Rab-5A-like [K07887]
  129816632: Ras-related protein Rab-5B [K07888]
  rab5b (129821149): Ras-related protein Rab-5B [K07888]
  129832977: ras-related protein Rab-5C-like [K07889]
  129815089: ras-related protein rab7-like [K07897; EC 3.6.5.2]
  129816463: Ras-related protein Rab-17 [K07909]
  129810816: calreticulin-like [K08057]
  129861383: monocarboxylate transporter 1-like [K08179]
  hif1ab (129811749): (RefSeq) hypoxia inducible factor 1 subunit alpha b isoform X1 [K08268]
  129812969: hypoxia-inducible factor 1-alpha-like [K08268]
  129822045: hypoxia-inducible factor 1-alpha-like isoform X1 [K08268]
  129832219: hypoxia-inducible factor 1-alpha-like isoform X1 [K08268]
  rxrga (129814270): (RefSeq) retinoic acid receptor RXR-gamma-A isoform X1 [K08524]
  129818518: retinoic acid receptor RXR-alpha-A-like isoform X1 [K08524]
  129853140: retinoic acid receptor RXR-alpha-B-like isoform X1 [K08524]
  129856891: retinoic acid receptor RXR-beta-A-like isoform X1 [K08524]
  129856906: retinoic acid receptor RXR-beta-A-like isoform X1 [K08524]
  129864070: retinoic acid receptor RXR-alpha-A isoform X1 [K08524]
  pparg (129815845): (RefSeq) peroxisome proliferator-activated receptor gamma isoform X1 [K08530]
  129860991: peroxisome proliferator-activated receptor gamma-like [K08530]
  129834256: oxysterols receptor LXR-alpha-like isoform X1 [K08536]
  129854116: oxysterols receptor LXR-alpha-like isoform X1 [K08536]
  cpt1a2b (129823798): (RefSeq) carnitine O-palmitoyltransferase 1, liver isoform isoform X1 [K08765; EC 2.3.1.21]
  129834176: carnitine O-palmitoyltransferase 1, liver isoform-like isoform X1 [K08765; EC 2.3.1.21]
  129855451: carnitine O-palmitoyltransferase 1, liver isoform-like isoform X1 [K08765; EC 2.3.1.21]
  129862231: carnitine O-palmitoyltransferase 1, liver isoform-like [K08765; EC 2.3.1.21]
  cpt1ab (129862882): (RefSeq) carnitine O-palmitoyltransferase 1, liver isoform isoform X1 [K08765; EC 2.3.1.21]
  129866962: carnitine O-palmitoyltransferase 1, liver isoform-like isoform X1 [K08765; EC 2.3.1.21]
  129841864: aryl hydrocarbon receptor nuclear translocator-like isoform X1 [K09097]
  129843455: aryl hydrocarbon receptor nuclear translocator isoform X1 [K09097]
  129814025: pre-B-cell leukemia transcription factor 1-like isoform X1 [K09355]
  129855458: pre-B-cell leukemia transcription factor 1 isoform X1 [K09355]
  129869567: pre-B-cell leukemia transcription factor 1-like isoform X1 [K09355]
  129829900: CCAAT/enhancer-binding protein beta-like [K10048]
  cebpb (129860734): (RefSeq) CCAAT/enhancer-binding protein beta [K10048]
  129826542: cholesterol 25-hydroxylase-like protein isoform X1 [K10223; EC 1.14.99.38]
  129829128: cholesterol 25-hydroxylase-like protein [K10223; EC 1.14.99.38]
  129829131: cholesterol 25-hydroxylase-like protein [K10223; EC 1.14.99.38]
  129836358: cholesterol 25-hydroxylase-like protein [K10223; EC 1.14.99.38]
  ch25h (129851418): (RefSeq) cholesterol 25-hydroxylase-like protein [K10223; EC 1.14.99.38]
  129853488: cholesterol 25-hydroxylase-like protein isoform X1 [K10223; EC 1.14.99.38]
  129863813: cholesterol 25-hydroxylase-like protein 2 [K10223; EC 1.14.99.38]
  ch25hl1.1 (129866506): (RefSeq) cholesterol 25-hydroxylase-like protein 1, member 1 [K10223; EC 1.14.99.38]
  129836094: NAD-dependent protein deacetylase sirtuin-1-like [K11411; EC 2.3.1.286]
  129853626: NAD-dependent protein deacetylase sirtuin-1-like isoform X1 [K11411; EC 2.3.1.286]
  129813512: prostaglandin G/H synthase 2-like [K11987; EC 1.14.99.1]
  129823901: prostaglandin G/H synthase 2-like [K11987; EC 1.14.99.1]
  129855636: prostaglandin G/H synthase 2-like [K11987; EC 1.14.99.1]
  ptgs2b (129869360): (RefSeq) prostaglandin G/H synthase 2 [K11987; EC 1.14.99.1]
  129820262: serine/threonine-protein kinase Sgk1-like [K13302; EC 2.7.11.1]
  129830935: serine/threonine-protein kinase Sgk1-like isoform X1 [K13302; EC 2.7.11.1]
  129837455: serine/threonine-protein kinase Sgk1-like isoform X1 [K13302; EC 2.7.11.1]
  dock1 (129845290): dedicator of cytokinesis protein 1 [K13708]
  129811374: phospholipid-transporting ATPase IA-like isoform X1 [K14802; EC 7.6.2.1]
  atp8a2 (129823156): (RefSeq) phospholipid-transporting ATPase IB isoform X1 [K14802; EC 7.6.2.1]
  129858172: phospholipid-transporting ATPase IA-like isoform X1 [K14802; EC 7.6.2.1]
  129859102: phospholipid-transporting ATPase IB-like isoform X1 [K14802; EC 7.6.2.1]
  pla2g6 (129842209): (RefSeq) 85/88 kDa calcium-independent phospholipase A2 isoform X1 [K16343; EC 3.1.1.4]
  129811632: thrombospondin-1-like [K16857]
  129812855: thrombospondin-1-like [K16857]
  129815721: nuclear factor of activated T-cells, cytoplasmic 2-like isoform X1 [K17332]
  129829763: nuclear factor of activated T-cells, cytoplasmic 2-like isoform X1 [K17332]
  129860635: nuclear factor of activated T-cells, cytoplasmic 2-like isoform X1 [K17332]
  129834579: nuclear factor of activated T-cells, cytoplasmic 3-like isoform X1 [K17333]
  129854485: nuclear factor of activated T-cells, cytoplasmic 3-like isoform X1 [K17333]
  nfatc3b (129862131): (RefSeq) nuclear factor of activated T-cells, cytoplasmic 3 [K17333]
  129866740: nuclear factor of activated T-cells, cytoplasmic 3-like [K17333]
  nfatc4 (129813838): (RefSeq) nuclear factor of activated T-cells, cytoplasmic 4 [K17334]
  129824240: nuclear factor of activated T-cells, cytoplasmic 4-like [K17334]
  129811927: DNA (cytosine-5)-methyltransferase 3A-like isoform X1 [K17398; EC 2.1.1.37]
  129817820: DNA (cytosine-5)-methyltransferase 3A-like isoform X1 [K17398; EC 2.1.1.37]
  stab2 (129865225): stabilin-2 [K19013]
  stab1 (129851346): stabilin-1 [K19020]
  ano5b (129834634): anoctamin-5 [K19480]
  ano5a (129854882): anoctamin-5 [K19480]
  129861853: anoctamin-5 [K19480]
  ano3 (129854891): anoctamin-3 [K19498]
  129861945: anoctamin-3 [K19498]
  129838935: anoctamin-4-like isoform X1 [K19499]
  ano7 (129821753): anoctamin-7 [K19501]
  ano11 (129830171): anoctamin-7 [K19501]
  si:ch211-266g18.9 (129812562): vacuolar protein sorting-associated protein 3 [K20177]
  129845952: vacuolar protein sorting-associated protein 3 [K20177]
  129860132: vacuolar protein sorting-associated protein 3 [K20177]
  vps8 (129859995): vacuolar protein sorting-associated protein 8 [K20178]
  vps11 (129819582): vacuolar protein sorting-associated protein 11 [K20179]
  129825527: vacuolar protein sorting-associated protein 18 homolog isoform X1 [K20181]
  129822747: vacuolar protein sorting-associated protein 41 [K20184]
  vps41 (129859371): vacuolar protein sorting-associated protein 41 [K20184]
  megf10 (129818974): multiple epidermal growth factor-like domains protein 10/11 [K24068]
  129834841: multiple epidermal growth factor-like domains protein 10/11 [K24068]
  129810532: phospholipid-transporting ATPase IF-like isoform X1 [K26934; EC 7.6.2.1]
  129816750: phospholipid-transporting ATPase IH-like isoform X1 [K26934; EC 7.6.2.1]
  129820741: phospholipid-transporting ATPase IH-like [K26934; EC 7.6.2.1]
  129827689: phospholipid-transporting ATPase IG-like isoform X1 [K26934; EC 7.6.2.1]
  129840224: phospholipid-transporting ATPase IH-like isoform X1 [K26934; EC 7.6.2.1]
  129855307: phospholipid-transporting ATPase IF-like isoform X1 [K26934; EC 7.6.2.1]
  129858031: phospholipid-transporting ATPase 11C-like isoform X1 [K26934; EC 7.6.2.1]
  129859828: phospholipid-transporting ATPase IH-like isoform X1 [K26934; EC 7.6.2.1]
  129817602: cell cycle control protein 50A-like [K26935]
